# Arginine biosynthesis - Sphingomonas daechungensis
KEGG pathway sdh00220
Organism: Sphingomonas daechungensis (Prokaryotes > Bacteria > Alphaproteobacteria > Sphingomonas)
Projected from a reference pathway through KEGG orthologs, so not all of it need apply to this organism.
Only part of this genome's gene assignments is listed here.
Class: Metabolism > Amino acid metabolism

Ornithine biosynthesis, glutamate => ornithine (module M00028, complete in this genome):
Step 1: L-Glutamate => N-Acetyl-L-glutamate. Acetyl-CoA + L-Glutamate <=> CoA + N-Acetyl-L-glutamate (R00259, EC 2.3.1.1). Catalysed by glutamate N-acetyltransferase / amino-acid N-acetyltransferase: argJ (H9L15_03300).
Step 2: N-Acetyl-L-glutamate => N-Acetyl-L-glutamate 5-phosphate. ATP + N-Acetyl-L-glutamate <=> ADP + N-Acetyl-L-glutamate 5-phosphate (R02649, EC 2.7.2.8). Catalysed by acetylglutamate kinase: argB (H9L15_03305).
Step 3: N-Acetyl-L-glutamate 5-phosphate => N-Acetyl-L-glutamate 5-semialdehyde. N-Acetyl-L-glutamate 5-semialdehyde + Orthophosphate + NADP+ <=> N-Acetyl-L-glutamate 5-phosphate + NADPH + H+ (R03443, EC 1.2.1.38). Catalysed by N-acetyl-gamma-glutamyl-phosphate reductase: argC (H9L15_03295).
Step 4: N-Acetyl-L-glutamate 5-semialdehyde => N-Acetylornithine. N-Acetylornithine + 2-Oxoglutarate <=> N-Acetyl-L-glutamate 5-semialdehyde + L-Glutamate (R02283, EC 2.6.1.11). Catalysed by acetylornithine/N-succinyldiaminopimelate aminotransferase: H9L15_00160.
Step 5: N-Acetylornithine <=> L-Ornithine. N-Acetylornithine + L-Glutamate <=> L-Ornithine + N-Acetyl-L-glutamate (R02282, EC 2.3.1.35). Catalysed by glutamate N-acetyltransferase / amino-acid N-acetyltransferase: argJ.

Urea cycle (module M00029, partly present):
Step 1: Ammonia => Carbamoyl phosphate. Reaction R00149.
Step 2: Carbamoyl phosphate + L-Ornithine => L-Citrulline. Carbamoyl phosphate + L-Ornithine <=> Orthophosphate + L-Citrulline (R01398, EC 2.1.3.3). Catalysed by ornithine carbamoyltransferase: argF (H9L15_03310).
Step 3: L-Citrulline + L-Aspartate => N-(L-Arginino)succinate. Reaction R01954.
Step 4: N-(L-Arginino)succinate => L-Arginine + Fumarate. N-(L-Arginino)succinate <=> Fumarate + L-Arginine (R01086, EC 4.3.2.1). Catalysed by argininosuccinate lyase: argH (H9L15_03320).
Step 5: L-Arginine => L-Ornithine + Urea. L-Arginine + H2O <=> L-Ornithine + Urea (R00551, EC 3.5.3.1). Catalysed by arginase: H9L15_13715.

Further reactions:
Ammonia => L-Glutamine. ATP + L-Glutamate + Ammonia <=> ADP + Orthophosphate + L-Glutamine (R00253, EC 6.3.1.2). Catalysed by glutamine synthetase: glnA (H9L15_12420).
L-Glutamine => Ammonia. L-Glutamine + H2O <=> L-Glutamate + Ammonia (R00256, EC 3.5.1.2). Catalysed by phosphoribosylformylglycinamidine synthase subunit PurQ / glutaminase: purQ (H9L15_04235).

Modules complete in this genome:
Ornithine biosynthesis, glutamate => ornithine (M00028)
